IMP biosynthesis via salvage pathway in Hymenobacter gelipurpurascens

Class: Purine metabolism. Proteins placed by automatic annotation (unreviewed entries).

Sub-pathway: IMP from hypoxanthine
Step 1 of 1: hypoxanthine phosphoribosyltransferase (EC 2.4.2.8). Genes: SAMN06265337_2035 (A0A212TNX4)
  IMP + diphosphate = hypoxanthine + 5-phospho-alpha-D-ribose 1-diphosphate [RHEA:17973]
  GMP + diphosphate = guanine + 5-phospho-alpha-D-ribose 1-diphosphate [RHEA:25424]
